Polyunsaturated fatty acid biosynthesis in Chloropsis cyanopogon

Class: Lipid metabolism. Proteins placed by automatic annotation (unreviewed entries).

Other members. Genes: Fads1_1 (CHLCYA_R05440, A0A852B2N5)
